1-deoxy-D-xylulose 5-phosphate biosynthesis in Paraburkholderia pallida

Class: Metabolic intermediate biosynthesis. Proteins placed by automatic annotation (unreviewed entries).

Sub-pathway: 1-deoxy-D-xylulose 5-phosphate from D-glyceraldehyde 3-phosphate and pyruvate
Step 1 of 1: 1-deoxy-D-xylulose-5-phosphate synthase (EC 2.2.1.7). Genes: dxs (E1956_15625, A0A4P7CWR4)
  D-glyceraldehyde 3-phosphate + pyruvate + H(+) = 1-deoxy-D-xylulose 5-phosphate + CO2 [RHEA:12605]
